L-methionine biosynthesis via de novo pathway in Amycolatopsis dendrobii

Class: Amino-acid biosynthesis. Proteins placed by automatic annotation (unreviewed entries).

Sub-pathway: L-homoserine from L-aspartate
Step 1 of 3: aspartate kinase (EC 2.7.2.4). Genes: H4281_20850 (A0A7W3VYJ9)
  L-aspartate + ATP = 4-phospho-L-aspartate + ADP [RHEA:23776]
Step 2 of 3: aspartate-semialdehyde dehydrogenase (EC 1.2.1.11). Genes: asd (H4281_20845, A0A7W3VZJ1)
  L-aspartate 4-semialdehyde + phosphate + NADP(+) = 4-phospho-L-aspartate + NADPH + H(+) [RHEA:24284]
Step 3 of 3: homoserine dehydrogenase (EC 1.1.1.3). Genes: H4281_01240 (A0A7W3VS18), H4281_11965 (A0A7W3VV78)
  L-homoserine + NAD(+) = L-aspartate 4-semialdehyde + NADH + H(+) [RHEA:15757]
  L-homoserine + NADP(+) = L-aspartate 4-semialdehyde + NADPH + H(+) [RHEA:15761]

Sub-pathway: L-methionine from L-homocysteine (MetE route)
Step 1 of 1: 5-methyltetrahydropteroyltriglutamate--homocysteine S-methyltransferase (EC 2.1.1.14). Genes: metE (H4281_40185, A0A7W3W5S7)
  5-methyltetrahydropteroyltri-L-glutamate + L-homocysteine = tetrahydropteroyltri-L-glutamate + L-methionine [RHEA:21196]

Sub-pathway: L-methionine from L-homocysteine (MetH route)
Step 1 of 1: methionine synthase (EC 2.1.1.13). Genes: metH (H4281_18040, A0A7W3VXI9)
  (6S)-5-methyl-5,6,7,8-tetrahydrofolate + L-homocysteine = (6S)-5,6,7,8-tetrahydrofolate + L-methionine [RHEA:11172]

Sub-pathway: O-acetyl-L-homoserine from L-homoserine
Step 1 of 1: homoserine O-acetyltransferase (EC 2.3.1.31). Genes: metXA (H4281_07320, A0A7W3VTI8)
  L-homoserine + acetyl-CoA = O-acetyl-L-homoserine + CoA [RHEA:13701]
